lipoate salvage I

Organism: Glycine max
Source: SoyCyc table of 20230103 (computationally predicted pathway/genome database)

Reaction steps:
1. (R)-lipoate + ATP + H+ => [(R)-lipoyl]adenylate + diphosphate (EC 2.7.7.63; RXN-8654)
   enzyme: lipoate-ATP adenylate transferase, encoded by Glyma.09G236600
2. [(R)-lipoyl]adenylate + a [lipoyl-carrier protein]-L-lysine => a [lipoyl-carrier protein]-N6-[(R)-lipoyl]-L-lysine + AMP + 2 H+ (EC 2.7.7.63; RXN-8655)
   enzyme: lipoyl-adenylate--protein ligase, encoded by Glyma.09G236600

Genes (1): Glyma.09G236600

Identifier: PWY0-522
Pathway class: Lipoate Biosynthesis and Salvage
Evidence in the reference record: experimental

Summary (from the reference record of this pathway):
About lipoate

(R)-lipoate is a sulfur-containing cofactor found in many prokaryotic and eukaryotic organisms. It is utilized by several enzymes involved in oxidative metabolism, including the pyruvate dehydrogenase complex [PMID 814874, 6794598, 8444795], the 2-oxoglutarate decarboxylation to succinyl-CoA [PMID 814874, 6794598, 8444795], the 2-oxoisovalerate decarboxylation to isobutanoyl-CoA [PMID 2188967], and the glycine cleavage [PMID 1655709, 8444795].

Each of these enzyme complexes is composed of multiple copies of three enzymes: a substrate-specific decarboxylase-dehydrogenase (E1), a dihydrolipoamide acyltransferase (E2) specific for each type of complex, and a dihydrolipoamide dehydrogenase (E3), a flavoprotein that is a common component of these multienzyme complexes. E1 catalyzes both the decarboxylation of the α-keto acid and the subsequent reductive acylation of the lipoyl moiety, which is covalently bound to E2. E2 catalyzes the acyl transfer step, and E3 catalyzes the reoxidation of the dihydrolipoyl moiety with NAD as the ultimate electron acceptor [PMID 2188967]. The lipoate cofactor is bound to the E2 by an amide linkage between its carboxylate moiety and a specific lysine residue in the enzyme [PMID 8444795].

About This Pathway

In this pathway the enzyme lipoate-protein ligase A (LplA, LplB or LplJ, depending on strain) attaches pre-existing lipoate that has been imported from outside the cell to an E2 enzyme, thus catalyzing a salvage pathway [PMID 8002607]. The pathway has been shown to occur in archaea [PMID 19520844], bacteria [PMID 8206909, 8002607] and animals [PMID 10103005, 11382754].

It is generally believed that mammals primarily rely on salvaged (R)-lipoate. Even though the genes encoding LipA and LipB have been identified in mammalian genomes, and it has been shown that mammalian cells are capable of synthesizing (R)-lipoate in mitochondria [PMID 11389890], their significance is not fully understood. The ligation of salvaged (R)-lipoate in mammals is performed by a single enzyme, LplA (lipoate protein ligase A), which catalyzes both the activation of (R)-lipoate to a lipoyl-adenylate intermediate, and the ligation of the later to the E2 subunits, as described here [PMID 10103005, 11382754]. A similar enzyme has been characterized in bacteria [PMID 8206909, 8002607].

In most Archaea the enzyme that catalyzes these reactions is a heterodimer, composed of proteins encoded by lplA and lplB genes [PMID 19520844]. LplB is required for lipoyl-adenylate formation but is not required for transfer of the lipoyl moiety of lipoyl-adenylate to acceptor proteins [PMID 19520844].

For the de novo synthesis of lipoate from octanoate or octanoyl-[acp], see lipoate biosynthesis and incorporation I and lipoate biosynthesis and incorporation II.
